Glycerol degradation via glycerol kinase pathway in Sediminicola luteus

Class: Polyol metabolism. Proteins placed by automatic annotation (unreviewed entries).

Sub-pathway: sn-glycerol 3-phosphate from glycerol
Step 1 of 1: glycerol kinase (EC 2.7.1.30). Genes: glpK (B7P33_16875, A0A2A4G1U6)
  glycerol + ATP = sn-glycerol 3-phosphate + ADP + H(+) [RHEA:21644]
